(R)-pantothenate biosynthesis in Thioclava atlantica

Class: Cofactor biosynthesis. Proteins placed by automatic annotation (unreviewed entries).

Sub-pathway: (R)-pantoate from 3-methyl-2-oxobutanoate
Step 1 of 2: 3-methyl-2-oxobutanoate hydroxymethyltransferase (EC 2.1.2.11). Genes: panB (DW2_07368, A0A085TYG7)
  (6R)-5,10-methylene-5,6,7,8-tetrahydrofolate + 3-methyl-2-oxobutanoate + H2O = 2-dehydropantoate + (6S)-5,6,7,8-tetrahydrofolate [RHEA:11824]

Sub-pathway: (R)-pantothenate from (R)-pantoate and beta-alanine
Step 1 of 1: pantoate--beta-alanine ligase (AMP-forming) (EC 6.3.2.1). Genes: panC (DW2_07363, A0A085TYG6)
  (R)-pantoate + beta-alanine + ATP = (R)-pantothenate + AMP + diphosphate + H(+) [RHEA:10912]
